A KEGG organism pathway
Organism: Microcystis protocystis (Prokaryotes > Bacteria > Cyanobacteriota > Microcystis)
Genes are placed on KEGG's reference pathway by orthology. The organism may not use every step.
Only part of this genome's gene assignments is listed here.

Reaction sequence 1:
1. UMP <=> UDP. ATP + UMP <=> ADP + UDP (R00158, EC 2.7.4.22). Catalysed by uridylate kinase: pyrH (ACQY1X_06630).
2. UDP <=> UTP. ATP + UDP <=> ADP + UTP (R00156, EC 2.7.4.6). Catalysed by nucleoside-diphosphate kinase: ndk (ACQY1X_22225).
3. UTP => CTP. ATP + UTP + Ammonia <=> ADP + Orthophosphate + CTP (R00571, EC 6.3.4.2). Catalysed by CTP synthase: pyrG (ACQY1X_06690). Alternatively: ATP + UTP + L-Glutamine + H2O <=> ADP + Orthophosphate + CTP + L-Glutamate (R00573, EC 6.3.4.2). Catalysed by CTP synthase: pyrG.
4. CTP <=> CDP. ATP + CDP <=> ADP + CTP (R00570, EC 2.7.4.6). Catalysed by nucleoside-diphosphate kinase: ndk.

Further reactions:
- L-Glutamine => Carbamoyl phosphate. 2 ATP + L-Glutamine + HCO3- + H2O <=> 2 ADP + Orthophosphate + L-Glutamate + Carbamoyl phosphate (R00575, EC 6.3.5.5). Catalysed by carbamoyl-phosphate synthase large subunit: carB (ACQY1X_12690); carbamoyl-phosphate synthase small subunit: carA (ACQY1X_10645).
- Orotate + 5-Phospho-alpha-D-ribose 1-diphosphate <=> Orotidine 5'-phosphate. Orotidine 5'-phosphate + Diphosphate <=> Orotate + 5-Phospho-alpha-D-ribose 1-diphosphate (R01870, EC 2.4.2.10). Catalysed by orotate phosphoribosyltransferase: pyrE (ACQY1X_10945).
- Orotidine 5'-phosphate => UMP. Orotidine 5'-phosphate <=> UMP + CO2 (R00965, EC 4.1.1.23). Catalysed by orotidine-5'-phosphate decarboxylase: pyrF (ACQY1X_11725).
- dUDP <=> dUTP. ATP + dUDP <=> ADP + dUTP (R02331, EC 2.7.4.6). Catalysed by nucleoside-diphosphate kinase: ndk.
- dTMP => dTDP. ATP + dTMP <=> ADP + dTDP (R02094, EC 2.7.4.9). Catalysed by dTMP kinase: tmk (ACQY1X_08305).
- dTDP <=> dTTP. ATP + dTDP <=> ADP + dTTP (R02093, EC 2.7.4.6). Catalysed by nucleoside-diphosphate kinase: ndk.
- Uracil => UMP. UMP + Diphosphate <=> Uracil + 5-Phospho-alpha-D-ribose 1-diphosphate (R00966, EC 2.4.2.9). Catalysed by uracil phosphoribosyltransferase: upp (ACQY1X_21985); pyrimidine operon attenuation protein / uracil phosphoribosyltransferase: pyrR (ACQY1X_15865).
- UMP => Uridine. UMP + H2O <=> Uridine + Orthophosphate (R00963, EC 3.1.3.5). Catalysed by 5'-nucleotidase: ACQY1X_12365; 5'/3'-nucleotidase: surE (ACQY1X_23835).
- dUMP => dUDP. ATP + dUMP <=> ADP + dUDP (R02098, EC 2.7.4.9). Catalysed by dTMP kinase: tmk.
- dUMP => Deoxyuridine. dUMP + H2O <=> Deoxyuridine + Orthophosphate (R02102, EC 3.1.3.5). Catalysed by 5'-nucleotidase: ACQY1X_12365; 5'/3'-nucleotidase: surE.
- dTMP => Thymidine. dTMP + H2O <=> Thymidine + Orthophosphate (R01569, EC 3.1.3.5). Catalysed by 5'-nucleotidase: ACQY1X_12365; 5'/3'-nucleotidase: surE.
- CMP => Cytidine. CMP + H2O <=> Cytidine + Orthophosphate (R00511, EC 3.1.3.5). Catalysed by 5'-nucleotidase: ACQY1X_12365; 5'/3'-nucleotidase: surE.
- dCDP <=> dCTP. ATP + dCDP <=> ADP + dCTP (R02326, EC 2.7.4.6). Catalysed by nucleoside-diphosphate kinase: ndk.
- dCMP => Deoxycytidine. dCMP + H2O <=> Deoxycytidine + Orthophosphate (R01664, EC 3.1.3.5). Catalysed by 5'-nucleotidase: ACQY1X_12365; 5'/3'-nucleotidase: surE.
- 2'-Deoxy-5-hydroxymethylcytidine-5'-diphosphate => 2'-Deoxy-5-hydroxymethylcytidine-5'-triphosphate. 2'-Deoxy-5-hydroxymethylcytidine-5'-diphosphate + ATP <=> 2'-Deoxy-5-hydroxymethylcytidine-5'-triphosphate + ADP (R00139, EC 2.7.4.6). Catalysed by nucleoside-diphosphate kinase: ndk.
- Deoxycytidine => Deoxyuridine. Deoxycytidine + H2O <=> Deoxyuridine + Ammonia (R02485, EC 3.5.4.5). Catalysed by cytidine deaminase: cdd (ACQY1X_13375).
- Cytidine => Uridine. Cytidine + H2O <=> Uridine + Ammonia (R01878, EC 3.5.4.5). Catalysed by cytidine deaminase: cdd.
- 3'-UMP => Uridine. 3'-UMP + H2O <=> Uridine + Orthophosphate (R01877, EC 3.1.3.6). Catalysed by 5'/3'-nucleotidase: surE.
- 3'-CMP => Cytidine. 3'-CMP + H2O <=> Cytidine + Orthophosphate (R02370, EC 3.1.3.6). Catalysed by 5'/3'-nucleotidase: surE.

Name of this pathway: Pyrimidine metabolism - Microcystis protocystis
KEGG pathway mprc00240
Class: Metabolism > Nucleotide metabolism

Modules complete in this genome:
- Pyrimidine ribonucleotide biosynthesis, UMP => UDP/UTP,CDP/CTP (M00052)
